# Integrated stress response (ISR) signaling pathway - Halobaculum sp. CBA1158
KEGG pathway hacb04156
Organism: Halobaculum sp. CBA1158 (Prokaryotes > Archaea > Methanobacteriota > Halobaculum)
Derived from the reference map by orthology, which does not show that the pathway is active here.
Class: Cellular Processes > Cell growth and death

[Genes]
  Hbl1158_05500: translation initiation factor IF-2 subunit alpha [K03237]
  Hbl1158_08955: translation initiation factor IF-2 subunit beta [K03238]
  Hbl1158_12615: translation initiation factor IF-2 subunit beta [K03238]
  Hbl1158_01250: translation initiation factor IF-2 subunit gamma [K03242]
  Hbl1158_08820: translation initiation factor eIF-2B [K03680]
  Hbl1158_02220: tRNA-Met [K14230]
  Hbl1158_04915: tRNA-Ile [K14230]
  Hbl1158_13190: tRNA-Met [K14230]
  dnaK (Hbl1158_10470): molecular chaperone DnaK [K04043]
  Hbl1158_00310: TCP-1/cpn60 chaperonin family protein [K04077; EC 5.6.1.7]
  Hbl1158_04635: TCP-1/cpn60 chaperonin family protein [K04077; EC 5.6.1.7]
  Hbl1158_05970: thermosome subunit [K04077; EC 5.6.1.7]
